One subsystem of AGORA2 Anaerostipes hadrus ERR2221197, a genome-scale metabolic model of Anaerostipes hadrus ERR2221197, version 2.01: 109 reactions and 105 genes.

1. Transport of 4-Aminobutyrate  via Proton Symport, Reversible
   4-Aminobutanoate [extracellular space] + proton [extracellular space] <=> 4-Aminobutanoate [cytosol] + proton [cytosol]

2. N-Acetyl-D-glucosamine transport via PEP:Pyr PTS, EC 2.7.1.69
   N-acetyl-D-glucosamine [extracellular space] + Phosphoenolpyruvate [cytosol] => N-acetyl-D-glucosamine 6-phosphate(2-) [cytosol] + Pyruvate [cytosol]
   Genes: ERR2221197.contigs.RAST.CDS.1405 and ERR2221197.contigs.RAST.CDS.591 and ERR2221197.contigs.RAST.CDS.463 and ERR2221197.contigs.RAST.CDS.463

3. acetate transporter
   Acetate [extracellular space] <=> Acetate [cytosol]

4. L-alanyl-L-aspartate transport via ABC system
   L-alanyl-L-aspartate [extracellular space] + ATP [cytosol] + Water [cytosol] => ADP [cytosol] + L-alanyl-L-aspartate [cytosol] + proton [cytosol] + hydrogenphosphate [cytosol]
   Genes: ERR2221197.contigs.RAST.CDS.145 or ERR2221197.contigs.RAST.CDS.1318 or ERR2221197.contigs.RAST.CDS.1874

5. L-alanyl-L-glutamine transport via ABC system
   L-alanyl-L-glutamine [extracellular space] + ATP [cytosol] + Water [cytosol] => ADP [cytosol] + L-alanyl-L-glutamine [cytosol] + proton [cytosol] + hydrogenphosphate [cytosol]
   Genes: ERR2221197.contigs.RAST.CDS.1318 or ERR2221197.contigs.RAST.CDS.1874 or ERR2221197.contigs.RAST.CDS.145

6. L-alanyl-L-glutamate transport via ABC system
   L-alanyl-L-glutamate [extracellular space] + ATP [cytosol] + Water [cytosol] => ADP [cytosol] + L-alanyl-L-glutamate [cytosol] + proton [cytosol] + hydrogenphosphate [cytosol]
   Genes: ERR2221197.contigs.RAST.CDS.1318 or ERR2221197.contigs.RAST.CDS.1874 or ERR2221197.contigs.RAST.CDS.145

7. L-alanylglycine transport via ABC system
   L-alanylglycine [extracellular space] + ATP [cytosol] + Water [cytosol] => ADP [cytosol] + L-alanylglycine [cytosol] + proton [cytosol] + hydrogenphosphate [cytosol]
   Genes: ERR2221197.contigs.RAST.CDS.145 or ERR2221197.contigs.RAST.CDS.1318 or ERR2221197.contigs.RAST.CDS.1874

8. L-alanyl-L-histidine transport via ABC system
   L-alanyl-L-histidine [extracellular space] + ATP [cytosol] + Water [cytosol] => ADP [cytosol] + L-alanyl-L-histidine [cytosol] + proton [cytosol] + hydrogenphosphate [cytosol]
   Genes: ERR2221197.contigs.RAST.CDS.1874 or ERR2221197.contigs.RAST.CDS.1318 or ERR2221197.contigs.RAST.CDS.145

9. L-alanyl-L-leucine transport via ABC system
   L-alanyl-L-leucine [extracellular space] + ATP [cytosol] + Water [cytosol] => ADP [cytosol] + L-alanyl-L-leucine [cytosol] + proton [cytosol] + hydrogenphosphate [cytosol]
   Genes: ERR2221197.contigs.RAST.CDS.145 or ERR2221197.contigs.RAST.CDS.1318 or ERR2221197.contigs.RAST.CDS.1874

10. L-alanyl-L-threonine transport via ABC system
   L-alanyl-L-threonine [extracellular space] + ATP [cytosol] + Water [cytosol] => ADP [cytosol] + L-alanyl-L-threonine [cytosol] + proton [cytosol] + hydrogenphosphate [cytosol]
   Genes: ERR2221197.contigs.RAST.CDS.145 or ERR2221197.contigs.RAST.CDS.1874 or ERR2221197.contigs.RAST.CDS.1318

11. L-alanine transport in via proton symport
   L-alanine [extracellular space] + proton [extracellular space] => L-alanine [cytosol] + proton [cytosol]
   Genes: ERR2221197.contigs.RAST.CDS.1501

12. Alanine-Sodium symporter
   L-alanine [extracellular space] + Sodium [extracellular space] <=> L-alanine [cytosol] + Sodium [cytosol]
   Genes: ERR2221197.contigs.RAST.CDS.1734

13. arbutin transport via PEP:Pyr PTS
   Arbutin [extracellular space] + Phosphoenolpyruvate [cytosol] => Arbutin 6-phosphate [cytosol] + Pyruvate [cytosol]
   Genes: ERR2221197.contigs.RAST.CDS.591 and (ERR2221197.contigs.RAST.CDS.2134 or ERR2221197.contigs.RAST.CDS.464 or ERR2221197.contigs.RAST.CDS.988) and (ERR2221197.contigs.RAST.CDS.988 or ERR2221197.contigs.RAST.CDS.464 or ERR2221197.contigs.RAST.CDS.2134) and ERR2221197.contigs.RAST.CDS.1405 and (ERR2221197.contigs.RAST.CDS.988 or ERR2221197.contigs.RAST.CDS.2134 or ERR2221197.contigs.RAST.CDS.464)

14. arsenite transport via diffusion
   arsenite [extracellular space] <=> arsenite [cytosol]
   Genes: ERR2221197.contigs.RAST.CDS.1034

15. Arsenate transport via permease
   arsenate [extracellular space] <=> arsenate [cytosol]
   Genes: ERR2221197.contigs.RAST.CDS.1034

16. Biotin transport via ABC system
   ATP [cytosol] + Biotin [extracellular space] + Water [cytosol] => ADP [cytosol] + Biotin [cytosol] + proton [cytosol] + hydrogenphosphate [cytosol]
   Genes: ERR2221197.contigs.RAST.CDS.20

17. Butyrate Transport via Proton Symport, Reversible
   Butyrate [extracellular space] + proton [extracellular space] <=> Butyrate [cytosol] + proton [cytosol]

18. Calcium transport via proton antiport, irreversible
   calcium(2+) [extracellular space] + proton [cytosol] => calcium(2+) [cytosol] + proton [extracellular space]

19. cadmium transport out via ABC system, EC 3.6.3.3, 3.6.3.46
   ATP [cytosol] + Cadmium [cytosol] + Water [cytosol] => ADP [cytosol] + Cadmium [extracellular space] + proton [cytosol] + hydrogenphosphate [cytosol]
   Genes: ERR2221197.contigs.RAST.CDS.239 or ERR2221197.contigs.RAST.CDS.1675 or ERR2221197.contigs.RAST.CDS.247 or ERR2221197.contigs.RAST.CDS.1037

20. L-cysteinylglycine transport via ABC system
   ATP [cytosol] + L-cysteinylglycine [extracellular space] + Water [cytosol] => ADP [cytosol] + L-cysteinylglycine [cytosol] + proton [cytosol] + hydrogenphosphate [cytosol]
   Genes: ERR2221197.contigs.RAST.CDS.1874 or ERR2221197.contigs.RAST.CDS.1318 or ERR2221197.contigs.RAST.CDS.145

21. CO2 Transporter via Diffusion
   Carbon dioxide [extracellular space] <=> Carbon dioxide [cytosol]

22. cobalt transport in/out via permease (no H+)
   Co2+ [cytosol] <=> Co2+ [extracellular space]
   Genes: ERR2221197.contigs.RAST.CDS.866 or ERR2221197.contigs.RAST.CDS.975

23. chromate transport out via proton antiport
   chromate [cytosol] + proton [extracellular space] <=> chromate [extracellular space] + proton [cytosol]
   Genes: ERR2221197.contigs.RAST.CDS.1288 or ERR2221197.contigs.RAST.CDS.1289

24. D-Alanine Transport via Proton Symport
   D-alanine [extracellular space] + proton [extracellular space] <=> D-alanine [cytosol] + proton [cytosol]
   Genes: ERR2221197.contigs.RAST.CDS.1501

25. M-diaminopimelic acid ABC transport
   meso-2,6-Diaminoheptanedioate [extracellular space] + ATP [cytosol] + Water [cytosol] => meso-2,6-Diaminoheptanedioate [cytosol] + ADP [cytosol] + proton [cytosol] + hydrogenphosphate [cytosol]

26. Deoxyribose transport via ABC system
   ATP [cytosol] + 2-deoxy-D-ribose [extracellular space] + Water [cytosol] => ADP [cytosol] + 2-deoxy-D-ribose [cytosol] + proton [cytosol] + hydrogenphosphate [cytosol]
   Genes: unknown gene and ERR2221197.contigs.RAST.CDS.1299 and unknown genes

27. D-Lactate Transport via Proton Symport
   proton [extracellular space] + D-lactate [extracellular space] <=> proton [cytosol] + D-lactate [cytosol]

28. iron (II) transport via ABC system
   ATP [cytosol] + Fe2+ [extracellular space] + Water [cytosol] => ADP [cytosol] + Fe2+ [cytosol] + proton [cytosol] + hydrogenphosphate [cytosol]
   Genes: ERR2221197.contigs.RAST.CDS.1580 or ERR2221197.contigs.RAST.CDS.246

29. iron (III) transport via ABC system, EC 3.6.3.30
   ATP [cytosol] + Fe3+ [extracellular space] + Water [cytosol] => ADP [cytosol] + Fe3+ [cytosol] + proton [cytosol] + hydrogenphosphate [cytosol]

30. Folate Transport via Proton Symport
   Folate [extracellular space] + proton [extracellular space] <=> Folate [cytosol] + proton [cytosol]

31. formate transport via diffusion
   Formate [extracellular space] <=> Formate [cytosol]

32. D-fructose transport via PEP:Pyr PTS
   D-Fructose [extracellular space] + Phosphoenolpyruvate [cytosol] => D-Fructose 1-phosphate [cytosol] + Pyruvate [cytosol]
   Genes: ERR2221197.contigs.RAST.CDS.140 and ERR2221197.contigs.RAST.CDS.591 and (ERR2221197.contigs.RAST.CDS.1310 or ERR2221197.contigs.RAST.CDS.140) and ERR2221197.contigs.RAST.CDS.1405 and ERR2221197.contigs.RAST.CDS.140

33. Galactitol transport via PEP:Pyr PTS
   galactitol [extracellular space] + Phosphoenolpyruvate [cytosol] => Galactitol 1-phosphate [cytosol] + Pyruvate [cytosol]
   Genes: (ERR2221197.contigs.RAST.CDS.491 or ERR2221197.contigs.RAST.CDS.2576) and ERR2221197.contigs.RAST.CDS.1405 and (ERR2221197.contigs.RAST.CDS.490 or ERR2221197.contigs.RAST.CDS.2577) and (ERR2221197.contigs.RAST.CDS.2578 or ERR2221197.contigs.RAST.CDS.492) and ERR2221197.contigs.RAST.CDS.591

34. D-glucosamine transport via PEP:Pyr PTS
   D-Glucosamine [extracellular space] + Phosphoenolpyruvate [cytosol] => D-Glucosamine 6-phosphate [cytosol] + Pyruvate [cytosol]
   Genes: ERR2221197.contigs.RAST.CDS.591 and ERR2221197.contigs.RAST.CDS.1405

35. D-glucose transport via ABC system, EC 3.6.3.17
   ATP [cytosol] + D-glucose [extracellular space] + Water [cytosol] => ADP [cytosol] + D-glucose [cytosol] + proton [cytosol] + hydrogenphosphate [cytosol]

36. D-glucose transport via PEP:Pyr PTS
   D-glucose [extracellular space] + Phosphoenolpyruvate [cytosol] => D-Glucose 6-phosphate [cytosol] + Pyruvate [cytosol]
   Genes: (unknown gene and ERR2221197.contigs.RAST.CDS.1405 and unknown gene and ERR2221197.contigs.RAST.CDS.591 and unknown gene) or (ERR2221197.contigs.RAST.CDS.2297 and ERR2221197.contigs.RAST.CDS.2297)

37. L-glutamine transport via ABC system, EC 3.6.3.21
   ATP [cytosol] + L-glutamine [extracellular space] + Water [cytosol] => ADP [cytosol] + L-glutamine [cytosol] + proton [cytosol] + hydrogenphosphate [cytosol]
   Genes: unknown gene and (ERR2221197.contigs.RAST.CDS.399 or ERR2221197.contigs.RAST.CDS.977) and unknown gene

38. L-glutamate transport via proton symport, reversible
   L-glutamate [extracellular space] + proton [extracellular space] <=> L-glutamate [cytosol] + proton [cytosol]
   Genes: ERR2221197.contigs.RAST.CDS.2116 or ERR2221197.contigs.RAST.CDS.2106

39. Glycyl-L-asparagine transport via ABC system
   ATP [cytosol] + Glycyl-L-asparagine [extracellular space] + Water [cytosol] => ADP [cytosol] + Glycyl-L-asparagine [cytosol] + proton [cytosol] + hydrogenphosphate [cytosol]
   Genes: ERR2221197.contigs.RAST.CDS.1874 or ERR2221197.contigs.RAST.CDS.1318 or ERR2221197.contigs.RAST.CDS.145

40. Glycyl-L-aspartate transport via ABC system
   ATP [cytosol] + Glycyl-L-aspartate [extracellular space] + Water [cytosol] => ADP [cytosol] + Glycyl-L-aspartate [cytosol] + proton [cytosol] + hydrogenphosphate [cytosol]
   Genes: ERR2221197.contigs.RAST.CDS.1318 or ERR2221197.contigs.RAST.CDS.1874 or ERR2221197.contigs.RAST.CDS.145

41. Gly-Cys ABC transporter
   ATP [cytosol] + Gly-Cys [extracellular space] + Water [cytosol] => ADP [cytosol] + Gly-Cys [cytosol] + proton [cytosol] + hydrogenphosphate [cytosol]
   Genes: ERR2221197.contigs.RAST.CDS.145 or ERR2221197.contigs.RAST.CDS.1318 or ERR2221197.contigs.RAST.CDS.1874

42. Glycerol Transport via Channel
   Glycerol [cytosol] <=> Glycerol [extracellular space]
   Genes: ERR2221197.contigs.RAST.CDS.2229

43. Glycyl-L-glutamine transport via ABC system
   ATP [cytosol] + Glycyl-L-glutamine [extracellular space] + Water [cytosol] => ADP [cytosol] + Glycyl-L-glutamine [cytosol] + proton [cytosol] + hydrogenphosphate [cytosol]
   Genes: ERR2221197.contigs.RAST.CDS.1874 or ERR2221197.contigs.RAST.CDS.1318 or ERR2221197.contigs.RAST.CDS.145

44. Glycyl-L-glutamate transport via ABC system
   ATP [cytosol] + Glycyl-L-glutamate [extracellular space] + Water [cytosol] => ADP [cytosol] + Glycyl-L-glutamate [cytosol] + proton [cytosol] + hydrogenphosphate [cytosol]
   Genes: ERR2221197.contigs.RAST.CDS.1318 or ERR2221197.contigs.RAST.CDS.1874 or ERR2221197.contigs.RAST.CDS.145

45. Transport of Glycylleucine by the Apical Pept1 Amino Acid Transporters
   Glycylleucine [extracellular space] + proton [extracellular space] => Glycylleucine [cytosol] + proton [cytosol]
   Genes: ERR2221197.contigs.RAST.CDS.145 or ERR2221197.contigs.RAST.CDS.1318 or ERR2221197.contigs.RAST.CDS.1874

46. Glycyl-L-methionine transport via ABC system
   ATP [cytosol] + Glycyl-L-methionine [extracellular space] + Water [cytosol] => ADP [cytosol] + Glycyl-L-methionine [cytosol] + proton [cytosol] + hydrogenphosphate [cytosol]
   Genes: ERR2221197.contigs.RAST.CDS.1874 or ERR2221197.contigs.RAST.CDS.1318 or ERR2221197.contigs.RAST.CDS.145

47. Glycyl-L-phenylalanine transport via ABC system
   ATP [cytosol] + Glycylphenylalanine [extracellular space] + Water [cytosol] => ADP [cytosol] + Glycylphenylalanine [cytosol] + proton [cytosol] + hydrogenphosphate [cytosol]
   Genes: ERR2221197.contigs.RAST.CDS.145 or ERR2221197.contigs.RAST.CDS.1318 or ERR2221197.contigs.RAST.CDS.1874

48. Glycyl-L-proline transport via ABC system
   ATP [cytosol] + Glycylproline [extracellular space] + Water [cytosol] => ADP [cytosol] + Glycylproline [cytosol] + proton [cytosol] + hydrogenphosphate [cytosol]
   Genes: ERR2221197.contigs.RAST.CDS.145 or ERR2221197.contigs.RAST.CDS.1874 or ERR2221197.contigs.RAST.CDS.1318

49. Glycyl-L-tyrosine transport via ABC system
   ATP [cytosol] + Glycyl-L-tyrosine [extracellular space] + Water [cytosol] => ADP [cytosol] + Glycyl-L-tyrosine [cytosol] + proton [cytosol] + hydrogenphosphate [cytosol]
   Genes: ERR2221197.contigs.RAST.CDS.145 or ERR2221197.contigs.RAST.CDS.1318 or ERR2221197.contigs.RAST.CDS.1874

50. H2O Transport via Diffusion
   Water [extracellular space] <=> Water [cytosol]

51. Heme transport via ABC system, EC 3.6.3.41
   ATP [cytosol] + Water [cytosol] + Protoheme [extracellular space] => ADP [cytosol] + proton [cytosol] + Protoheme [cytosol] + hydrogenphosphate [cytosol]

52. Mercury (Hg+2) ABC transporter
   ATP [cytosol] + Water [cytosol] + Hg2+ [cytosol] => ADP [cytosol] + proton [cytosol] + Hg2+ [extracellular space] + hydrogenphosphate [cytosol]
   Genes: ERR2221197.contigs.RAST.CDS.239 or ERR2221197.contigs.RAST.CDS.1675 or ERR2221197.contigs.RAST.CDS.247 or ERR2221197.contigs.RAST.CDS.1037

53. Hypoxanthine Transport
   Hypoxanthine [extracellular space] <=> Hypoxanthine [cytosol]
   Genes: ERR2221197.contigs.RAST.CDS.2304

54. L-isoleucine reversible transport via proton symport
   proton [extracellular space] + L-isoleucine [extracellular space] <=> proton [cytosol] + L-isoleucine [cytosol]
   Genes: ERR2221197.contigs.RAST.CDS.2286 or ERR2221197.contigs.RAST.CDS.2287

55. Indole transport via proton symport, reversible
   proton [extracellular space] + Indole [extracellular space] <=> proton [cytosol] + Indole [cytosol]

56. L-leucine reversible transport via proton symport
   proton [extracellular space] + L-leucine [extracellular space] <=> proton [cytosol] + L-leucine [cytosol]
   Genes: ERR2221197.contigs.RAST.CDS.2286 or ERR2221197.contigs.RAST.CDS.2287

57. L-Lactate Reversible Transport via Proton Symport
   proton [extracellular space] + L-lactate [extracellular space] <=> proton [cytosol] + L-lactate [cytosol]
   Genes: ERR2221197.contigs.RAST.CDS.1539

58. maltohexaose transport via ABC system
   ATP [cytosol] + Water [cytosol] + Maltohexaose [extracellular space] => ADP [cytosol] + proton [cytosol] + Maltohexaose [cytosol] + hydrogenphosphate [cytosol]
   Genes: ERR2221197.contigs.RAST.CDS.1795

59. Maltotriose transport via ABC system, EC 3.6.3
   ATP [cytosol] + Water [cytosol] + maltotriose [extracellular space] => ADP [cytosol] + proton [cytosol] + maltotriose [cytosol] + hydrogenphosphate [cytosol]
   Genes: unknown genes and ERR2221197.contigs.RAST.CDS.1795 and unknown gene

60. maltose transport via ABC system, EC 3.6.3.19
   ATP [cytosol] + Water [cytosol] + Maltose [extracellular space] => ADP [cytosol] + proton [cytosol] + Maltose [cytosol] + hydrogenphosphate [cytosol]
   Genes: unknown genes and ERR2221197.contigs.RAST.CDS.1795

61. maltose transport via PEP:Pyr PTS
   Maltose [extracellular space] + Phosphoenolpyruvate [cytosol] => Maltose 6-phosphate [cytosol] + Pyruvate [cytosol]
   Genes: ERR2221197.contigs.RAST.CDS.1405 and ERR2221197.contigs.RAST.CDS.591 and ERR2221197.contigs.RAST.CDS.2297 and ERR2221197.contigs.RAST.CDS.2297

62. D-mannose transport via PEP:Pyr PTS
   D-Mannose [extracellular space] + Phosphoenolpyruvate [cytosol] => D-Mannose 6-phosphate [cytosol] + Pyruvate [cytosol]
   Genes: (ERR2221197.contigs.RAST.CDS.1953 or ERR2221197.contigs.RAST.CDS.985 or ERR2221197.contigs.RAST.CDS.2138) or (ERR2221197.contigs.RAST.CDS.591 and (ERR2221197.contigs.RAST.CDS.983 or ERR2221197.contigs.RAST.CDS.1361 or ERR2221197.contigs.RAST.CDS.1686 or ERR2221197.contigs.RAST.CDS.2140) and (ERR2221197.contigs.RAST.CDS.983 or ERR2221197.contigs.RAST.CDS.2140 or ERR2221197.contigs.RAST.CDS.1686 or ERR2221197.contigs.RAST.CDS.1685) and ERR2221197.contigs.RAST.CDS.1405 and (ERR2221197.contigs.RAST.CDS.984 or ERR2221197.contigs.RAST.CDS.2139))

63. Melibiose transport in via symport, reversible
   proton [extracellular space] + Melibiose [extracellular space] <=> proton [cytosol] + Melibiose [cytosol]
   Genes: ERR2221197.contigs.RAST.CDS.1296

64. L-methionyl-L-alanine transport via ABC system
   ATP [cytosol] + Water [cytosol] + L-methionyl-L-alanine [extracellular space] => ADP [cytosol] + proton [cytosol] + L-methionyl-L-alanine [cytosol] + hydrogenphosphate [cytosol]
   Genes: ERR2221197.contigs.RAST.CDS.1318 or ERR2221197.contigs.RAST.CDS.1874 or ERR2221197.contigs.RAST.CDS.145

65. D-methionine transport via ABC system
   ATP [cytosol] + Water [cytosol] + D-Methionine [extracellular space] => ADP [cytosol] + proton [cytosol] + D-Methionine [cytosol] + hydrogenphosphate [cytosol]
   Genes: ERR2221197.contigs.RAST.CDS.961 and unknown gene and ERR2221197.contigs.RAST.CDS.959

66. L-methionine S-oxide transport via ABC system
   ATP [cytosol] + Water [cytosol] + L-Methionine Sulfoxide [extracellular space] => ADP [cytosol] + proton [cytosol] + L-Methionine Sulfoxide [cytosol] + hydrogenphosphate [cytosol]
   Genes: ERR2221197.contigs.RAST.CDS.961 and unknown gene and ERR2221197.contigs.RAST.CDS.959

67. L-methionine R-oxide transport via ABC system
   ATP [cytosol] + Water [cytosol] + L-methionine-R-sulfoxide [extracellular space] => ADP [cytosol] + proton [cytosol] + L-methionine-R-sulfoxide [cytosol] + hydrogenphosphate [cytosol]
   Genes: ERR2221197.contigs.RAST.CDS.961 and unknown gene and ERR2221197.contigs.RAST.CDS.959

68. L-methionine transport via ABC system
   ATP [cytosol] + Water [cytosol] + L-methionine [extracellular space] => ADP [cytosol] + proton [cytosol] + L-methionine [cytosol] + hydrogenphosphate [cytosol]
   Genes: ERR2221197.contigs.RAST.CDS.959 and ERR2221197.contigs.RAST.CDS.961 and unknown gene

69. Menaquinone secretion (menaquinone 7)
   Menaquinone 7 [extracellular space] => Menaquinone 7 [cytosol]

70. mannitol transport via PEP:Pyr PTS
   D-Mannitol [extracellular space] + Phosphoenolpyruvate [cytosol] => D-Mannitol 1-phosphate [cytosol] + Pyruvate [cytosol]
   Genes: ERR2221197.contigs.RAST.CDS.591 and (ERR2221197.contigs.RAST.CDS.2237 or ERR2221197.contigs.RAST.CDS.75) and ERR2221197.contigs.RAST.CDS.1405 and (ERR2221197.contigs.RAST.CDS.2236 or ERR2221197.contigs.RAST.CDS.2157) and (ERR2221197.contigs.RAST.CDS.2237 or ERR2221197.contigs.RAST.CDS.75)

71. manganese transport in via proton symport
   proton [extracellular space] + Mn2+ [extracellular space] => proton [cytosol] + Mn2+ [cytosol]
   Genes: ERR2221197.contigs.RAST.CDS.258

72. Sodium Proton Antiporter (H:Na Is 1:1)
   proton [extracellular space] + Sodium [cytosol] <=> proton [cytosol] + Sodium [extracellular space]
   Genes: (ERR2221197.contigs.RAST.CDS.1375 or ERR2221197.contigs.RAST.CDS.2428) or (unknown gene and (ERR2221197.contigs.RAST.CDS.1375 or ERR2221197.contigs.RAST.CDS.2428))

73. Transport of Ammonium ion, EC 3.2.1.18
   Ammonium [extracellular space] <=> Ammonium [cytosol]

74. O2 transport in via diffusion
   O2 [extracellular space] => O2 [cytosol]

75. Lead (Pb+2) ABC transporter
   ATP [cytosol] + Water [cytosol] + Lead [cytosol] => ADP [cytosol] + proton [cytosol] + Lead [extracellular space] + hydrogenphosphate [cytosol]
   Genes: ERR2221197.contigs.RAST.CDS.1037 or ERR2221197.contigs.RAST.CDS.247 or ERR2221197.contigs.RAST.CDS.1675 or ERR2221197.contigs.RAST.CDS.239

76. L-phenylalanine reversible transport via proton symport
   proton [extracellular space] + L-phenylalanine [extracellular space] <=> proton [cytosol] + L-phenylalanine [cytosol]

77. phosphate transport via ABC system, EC 3.6.3.27
   ATP [cytosol] + Water [cytosol] + hydrogenphosphate [extracellular space] => ADP [cytosol] + proton [cytosol] + 2 hydrogenphosphate [cytosol]
   Genes: ERR2221197.contigs.RAST.CDS.2537 and ERR2221197.contigs.RAST.CDS.2536 and ERR2221197.contigs.RAST.CDS.2535 and ERR2221197.contigs.RAST.CDS.2534

78. PIt7ir
   3 Sodium [extracellular space] + hydrogenphosphate [extracellular space] => 3 Sodium [cytosol] + hydrogenphosphate [cytosol]
   Genes: ERR2221197.contigs.RAST.CDS.365 or ERR2221197.contigs.RAST.CDS.832 or ERR2221197.contigs.RAST.CDS.1902

79. Pantothenate sodium symporter
   Sodium [extracellular space] + (R)-Pantothenate [extracellular space] => Sodium [cytosol] + (R)-Pantothenate [cytosol]
   Genes: ERR2221197.contigs.RAST.CDS.1219

80. proline transporter
   Sodium [extracellular space] + L-proline [extracellular space] <=> Sodium [cytosol] + L-proline [cytosol]
   Genes: ERR2221197.contigs.RAST.CDS.1423

81. Putrescine-ABC transport, EC 3.6.3.31
   ATP [cytosol] + Water [cytosol] + Putrescine [extracellular space] => ADP [cytosol] + proton [cytosol] + hydrogenphosphate [cytosol] + Putrescine [cytosol]
   Genes: ERR2221197.contigs.RAST.CDS.226 and unknown genes and ERR2221197.contigs.RAST.CDS.225 and ERR2221197.contigs.RAST.CDS.223 and unknown gene and ERR2221197.contigs.RAST.CDS.224

82. riboflavin transport in via proton symport reversible
   proton [extracellular space] + Riboflavin [extracellular space] <=> proton [cytosol] + Riboflavin [cytosol]
   Genes: ERR2221197.contigs.RAST.CDS.1149

83. salicin transport via PEP:Pyr PTS
   Phosphoenolpyruvate [cytosol] + Salicin [extracellular space] => Pyruvate [cytosol] + Salicin 6-phosphate [cytosol]
   Genes: (ERR2221197.contigs.RAST.CDS.988 or ERR2221197.contigs.RAST.CDS.2134 or ERR2221197.contigs.RAST.CDS.464) and ERR2221197.contigs.RAST.CDS.591 and (ERR2221197.contigs.RAST.CDS.2134 or ERR2221197.contigs.RAST.CDS.464 or ERR2221197.contigs.RAST.CDS.988) and ERR2221197.contigs.RAST.CDS.1405 and (ERR2221197.contigs.RAST.CDS.988 or ERR2221197.contigs.RAST.CDS.2134 or ERR2221197.contigs.RAST.CDS.464)

84. D sorbitol transport via PEPPyr PTS
   Phosphoenolpyruvate [cytosol] + D-glucitol [extracellular space] => Pyruvate [cytosol] + D-Sorbitol 6-phosphate [cytosol]
   Genes: ERR2221197.contigs.RAST.CDS.2393 and ERR2221197.contigs.RAST.CDS.2392 and ERR2221197.contigs.RAST.CDS.1405 and (ERR2221197.contigs.RAST.CDS.1352 or ERR2221197.contigs.RAST.CDS.2394) and ERR2221197.contigs.RAST.CDS.591

85. sulfate transport in via proton symport
   proton [extracellular space] + sulfate [extracellular space] <=> proton [cytosol] + sulfate [cytosol]
   Genes: ERR2221197.contigs.RAST.CDS.2556 or ERR2221197.contigs.RAST.CDS.430

86. spermidine transport via ABC system, EC 3.6.3.31
   ATP [cytosol] + Water [cytosol] + Spermidine [extracellular space] => ADP [cytosol] + proton [cytosol] + hydrogenphosphate [cytosol] + Spermidine [cytosol]
   Genes: ERR2221197.contigs.RAST.CDS.223 and ERR2221197.contigs.RAST.CDS.225 and unknown gene and ERR2221197.contigs.RAST.CDS.224 and ERR2221197.contigs.RAST.CDS.226 and unknown genes

87. succinate transport via proton symport
   proton [extracellular space] + Succinate [extracellular space] <=> proton [cytosol] + Succinate [cytosol]

88. sucrose transport via PEP:Pyr PTS, EC 2.7.1.69
   Phosphoenolpyruvate [cytosol] + Sucrose [extracellular space] => Pyruvate [cytosol] + Sucrose 6-phosphate [cytosol]
   Genes: ERR2221197.contigs.RAST.CDS.591 and ERR2221197.contigs.RAST.CDS.1441 and ERR2221197.contigs.RAST.CDS.1405 and ERR2221197.contigs.RAST.CDS.1441

89. sulfate transport via ABC system, EC 3.6.3.25
   ATP [cytosol] + Water [cytosol] + sulfate [extracellular space] => ADP [cytosol] + proton [cytosol] + hydrogenphosphate [cytosol] + sulfate [cytosol]
   Genes: unknown gene and ERR2221197.contigs.RAST.CDS.84 and ERR2221197.contigs.RAST.CDS.82 and ERR2221197.contigs.RAST.CDS.83

90. taurine transport via ABC system, EC 3.6.3.36
   ATP [cytosol] + Water [cytosol] + Taurine [extracellular space] => ADP [cytosol] + proton [cytosol] + hydrogenphosphate [cytosol] + Taurine [cytosol]
   Genes: ERR2221197.contigs.RAST.CDS.702 or ERR2221197.contigs.RAST.CDS.701 or ERR2221197.contigs.RAST.CDS.700

91. Thiamine Transport in via Proton Antiport
   proton [cytosol] + Thiamin [extracellular space] <=> proton [extracellular space] + Thiamin [cytosol]

92. trehalose transport via PEP:Pyr PTS, EC 2.7.1.69
   Phosphoenolpyruvate [cytosol] + Trehalose [extracellular space] => Pyruvate [cytosol] + alpha,alpha-Trehalose 6-phosphate [cytosol]
   Genes: unknown gene and ERR2221197.contigs.RAST.CDS.591 and unknown gene and ERR2221197.contigs.RAST.CDS.1405

93. L-tryptophan reversible transport via proton symport
   proton [extracellular space] + L-tryptophan [extracellular space] <=> proton [cytosol] + L-tryptophan [cytosol]

94. thiosulfate transport via ABC system, EC 3.6.3.25
   ATP [cytosol] + Water [cytosol] + thiosulfate(2-) [extracellular space] => ADP [cytosol] + proton [cytosol] + hydrogenphosphate [cytosol] + thiosulfate(2-) [cytosol]
   Genes: ERR2221197.contigs.RAST.CDS.82

95. L-tyrosine reversible transport via proton symport
   proton [extracellular space] + L-tyrosine [extracellular space] <=> proton [cytosol] + L-tyrosine [cytosol]

96. L-valine reversible transport via proton symport
   proton [extracellular space] + L-valine [extracellular space] <=> proton [cytosol] + L-valine [cytosol]
   Genes: ERR2221197.contigs.RAST.CDS.2287 or ERR2221197.contigs.RAST.CDS.2286

97. D-Xylose Reversible Transport
   aldehydo-D-xylose [extracellular space] <=> aldehydo-D-xylose [cytosol]
   Genes: ERR2221197.contigs.RAST.CDS.900

98. zinc transport via ABC system, EC 3.6.3.5
   ATP [cytosol] + Water [cytosol] + Zinc [extracellular space] => ADP [cytosol] + proton [cytosol] + hydrogenphosphate [cytosol] + Zinc [cytosol]
   Genes: ERR2221197.contigs.RAST.CDS.1504 and ERR2221197.contigs.RAST.CDS.1503 and ERR2221197.contigs.RAST.CDS.1502

99. Major Facilitator (Mfs) Tcdb:2.A.18.6.3
   L-glutamate [extracellular space] + Sodium [extracellular space] => L-glutamate [cytosol] + Sodium [cytosol]
   Genes: ERR2221197.contigs.RAST.CDS.2106 or ERR2221197.contigs.RAST.CDS.556 or ERR2221197.contigs.RAST.CDS.13 or ERR2221197.contigs.RAST.CDS.2116

100. Y+Lat2 Utilized Transport
   L-arginine [extracellular space] + Ornithine [cytosol] <=> L-arginine [cytosol] + Ornithine [extracellular space]
   Genes: ERR2221197.contigs.RAST.CDS.2322

101. Major Facilitator(MFS) TCDB:2.A.1.14.6
   Chloride [extracellular space] <=> Chloride [cytosol]
   Genes: ERR2221197.contigs.RAST.CDS.2 or ERR2221197.contigs.RAST.CDS.914

102. Copper transport via ABC system, EC 3.6.3.4
   ATP [cytosol] + Cu2+ [extracellular space] + Water [cytosol] => ADP [cytosol] + Cu2+ [cytosol] + proton [cytosol] + hydrogenphosphate [cytosol]
   Genes: ERR2221197.contigs.RAST.CDS.247 or ERR2221197.contigs.RAST.CDS.1037 or ERR2221197.contigs.RAST.CDS.1675 or ERR2221197.contigs.RAST.CDS.239

103. Copper export via ATPase, EC 3.6.3, 3.6.3.4
   ATP [cytosol] + Cu2+ [cytosol] + Water [cytosol] => ADP [cytosol] + Cu2+ [extracellular space] + proton [cytosol] + hydrogenphosphate [cytosol]
   Genes: ERR2221197.contigs.RAST.CDS.1037 or ERR2221197.contigs.RAST.CDS.247 or ERR2221197.contigs.RAST.CDS.239 or ERR2221197.contigs.RAST.CDS.1675

104. potassium transport via uniport reversible (facilitated diffusion)
   potassium [extracellular space] <=> potassium [cytosol]

105. potassium proton antiporter irreversible
   proton [extracellular space] + potassium [cytosol] => proton [cytosol] + potassium [extracellular space]
   Genes: (ERR2221197.contigs.RAST.CDS.2113 or ERR2221197.contigs.RAST.CDS.667) or ERR2221197.contigs.RAST.CDS.485 or (ERR2221197.contigs.RAST.CDS.486 or ERR2221197.contigs.RAST.CDS.668 or ERR2221197.contigs.RAST.CDS.2112)

106. magnesium transport via ABC system, EC 3.6.3.2
   ATP [cytosol] + Water [cytosol] + magnesium [extracellular space] => ADP [cytosol] + proton [cytosol] + magnesium [cytosol] + hydrogenphosphate [cytosol]

107. magnesium transport in/out via permease (no H+)
   magnesium [cytosol] <=> magnesium [extracellular space]
   Genes: ERR2221197.contigs.RAST.CDS.866 or ERR2221197.contigs.RAST.CDS.975

108. D-ribose transport out via ABC system
   ATP [cytosol] + Water [cytosol] + D-ribose [cytosol] => ADP [cytosol] + proton [cytosol] + hydrogenphosphate [cytosol] + D-ribose [extracellular space]
   Genes: unknown genes and ERR2221197.contigs.RAST.CDS.1299

109. D-ribose transport via ABC system, EC 3.6.3.17
   ATP [cytosol] + Water [cytosol] + D-ribose [extracellular space] => ADP [cytosol] + proton [cytosol] + hydrogenphosphate [cytosol] + D-ribose [cytosol]
   Genes: unknown gene and ERR2221197.contigs.RAST.CDS.1299 and unknown genes

Subsystem: Transport, extracellular